Galactose metabolism in Daejeonella rubra

Class: Carbohydrate metabolism. Proteins placed by automatic annotation (unreviewed entries).

Member: UDP-glucose 4-epimerase (EC 5.1.3.2). Genes: SAMN05421813_11115 (A0A1G9SSV0)
  UDP-alpha-D-glucose = UDP-alpha-D-galactose [RHEA:22168]
